cholesterol biosynthesis II (via 24,25-dihydrolanosterol) in Chrysoparadoxa australica
Subsystem of phaeogem Chrysoparadoxa australica, a genome-scale metabolic model of Chrysoparadoxa australica. It holds 5 reactions and 8 genes.

1. 5alpha-cholest-7-en-3beta-ol, NADH:oxygen 5-oxidoreductase (1.14.21.6-RXN)
   lathosterol + 2 a ferrocytochrome b5 + dioxygen + 2 H+ -> 7-dehydrocholesterol + 2 a ferricytochrome b5 + 2 H2O  (cytosol)
   Genes: (C_australica_Contig_538_7_1) or (C_australica_Contig_350_6_1) or (C_australica_Contig_342_14_2)

2. Cholesterol:NADP+ delta7-oxidoreductase (RXN66-323)
   7-dehydrocholesterol + NADPH + H+ -> NADP+ + cholesterol  (cytosol)
   Genes: C_australica_Contig_37_2_1

3. lanosterol delta24-reductase (RXN66-10)
   lanosterol + NADPH + H+ -> 24,25-dihydrolanosterol + NADP+  (cytosol)
   Genes: C_australica_Contig_489_2_1

4. 24,25-dihydrolanosterol 14-demethylase (RXN-13707)
   24,25-dihydrolanosterol + 3 dioxygen + 3 a reduced [NADPH-hemoprotein reductase] -> 4,4-dimethyl-5-α-cholesta-8,14-dien-3-β-ol + formate + 4 H2O + 3 an oxidized [NADPH-hemoprotein reductase] + H+  (cytosol)
   Genes: C_australica_Contig_365_13_1

5. RXN66-14
   H+ + 4,4-dimethyl-5-α-cholesta-8,14-dien-3-β-ol + NADPH -> NADP+ + 4,4-dimethyl-5α-cholesta-8-en-3β-ol  (cytosol)
   Genes: (C_australica_Contig_388_7_1) or (C_australica_Contig_546_2_1)